Non-alcoholic fatty liver disease - Lemur catta (Ring-tailed lemur)
KEGG pathway lcat04932
Organism: Lemur catta (Ring-tailed lemur) (Eukaryotes > Animals > Mammals > Primates)
The steps and any description are KEGG's general ones. This genome's genes are matched to them by orthology.
Class: Human Diseases > Endocrine and metabolic disease

Interactions and regulation (reference wiring, genes placed by orthology):
- TNF activates TNFRSF1A.
- TNFRSF1A indirectly activates NFKB1/RELA.
- NFKB1/RELA induces expression of IL6.
- IL6 activates IL6R.
- IL6R indirectly induces expression of SOCS3.
- SOCS3 inhibits IRS1/IRS2.
- IRS1/IRS2 activates PIK3CB group (PIK3CB, PIK3CA, PIK3CD, PIK3R2, PIK3R1, 123634187 [PIK3R1_2_3]).
- PIK3CB group indirectly activates AKT2/AKT3/AKT1.
- AKT2/AKT3/AKT1 inhibits GSK3A/GSK3B by phosphorylation.
- INS activates INSR.
- INSR activates IRS1/IRS2.
- LEP activates LEPR.
- LEPR indirectly activates PRKAA2 group (PRKAA2, PRKAA1, PRKAB1, PRKAB2, PRKAG1, PRKAG3, PRKAG2).
- D-Glucose activates MLX group (MLX, MLXIP, MLXIPL, 123638609 [MLX]).
- MLX group induces expression of PKLR.
- NR1H3 binds RXRA.
- The complex of NR1H3 + RXRA induces expression of SREBF1.
- ADIPOQ activates ADIPOR1/ADIPOR2.
- ADIPOQ indirectly activates PPARA.
- ADIPOR1/ADIPOR2 indirectly activates PRKAA2 group.
- PPARA binds RXRA.
- Fatty acid indirectly activates PPARA, CDC42, RAC1, TNF, ERN1 and EIF2AK3.
- Fatty acid activates FASLG.
- TNF indirectly activates MAPK9/MAPK10/MAPK8.
- MAPK9/MAPK10/MAPK8 activates ITCH by phosphorylation.
- ITCH indirectly activates CASP8.
- CASP8 activates BID.
- BID indirectly activates 123620171 [CYC] group (123620171 [CYC], 123638028 [CYC], 123638197 [CYC], 123639916 [CYC], 123643690 [CYC], 123645426 [CYC], 123647359 [CYC], 123650585 [CYC]).
- 123620171 [CYC] group indirectly activates CASP3 and CASP7.
- RAC1 activates MAP3K11.
- MAP3K11 indirectly activates MAPK9/MAPK10/MAPK8.
- MAPK9/MAPK10/MAPK8 activates FOS/JUN.
- CDC42 activates MAP3K11.
- EIF2AK3 phosphorylates EIF2S1.
- EIF2S1 activates ATF4.
- ATF4 activates DDIT3.
- DDIT3 activates BCL2L11.
- BCL2L11 activates BAX.
- ERN1 activates TRAF2 and XBP1.
- XBP1 induces expression of CEBPA.
- TRAF2 activates MAP3K5 and IKBKB.
- MAP3K5 activates MAPK9/MAPK10/MAPK8.
- IKBKB activates NFKB1/RELA.
- NFKB1/RELA induces expression of IL1A/IL1B and TNF.
- FASLG activates FAS.
- FAS indirectly activates CASP8.

Genes:
- SDHA (123648345): succinate dehydrogenase [ubiquinone] flavoprotein subunit, mitochondrial isoform X1 [K00234; EC 1.3.5.1]
- SDHB (123635928): succinate dehydrogenase [ubiquinone] iron-sulfur subunit, mitochondrial [K00235; EC 1.3.5.1]
- SDHC (123635226): succinate dehydrogenase cytochrome b560 subunit, mitochondrial [K00236]
- SDHD (123641691): succinate dehydrogenase [ubiquinone] cytochrome b small subunit, mitochondrial isoform X1 [K00237]
- 123624276: cytochrome b-c1 complex subunit Rieske, mitochondrial [K00411; EC 7.1.1.8]
- CYTB (68929191): cytochrome b [K00412]
- 123644875: ubiquinol-cytochrome c reductase cytochrome c1 subunit [K00413]
- 123623309: cytochrome b-c1 complex subunit 1, mitochondrial [K00414]
- 123627044: cytochrome b-c1 complex subunit 2, mitochondrial-like [K00415]
- 123632466: cytochrome b-c1 complex subunit 2, mitochondrial [K00415]
- 123634180: ubiquinol-cytochrome c reductase subunit 6 [K00416]
- 123638078: ubiquinol-cytochrome c reductase subunit 6 [K00416]
- 123643576: ubiquinol-cytochrome c reductase subunit 7 [K00417]
- 123644528: ubiquinol-cytochrome c reductase subunit 7 [K00417]
- 123644587: ubiquinol-cytochrome c reductase subunit 7 [K00417]
- 123637759: ubiquinol-cytochrome c reductase subunit 8 [K00418]
- 123625824: ubiquinol-cytochrome c reductase subunit 9 [K00419]
- 123632873: ubiquinol-cytochrome c reductase subunit 10 [K00420]
- PIK3CB (123629856): phosphatidylinositol 4,5-bisphosphate 3-kinase catalytic subunit beta isoform isoform X1 [K00922; EC 2.7.1.153]
- PIK3CA (123630278): phosphatidylinositol 4,5-bisphosphate 3-kinase catalytic subunit alpha isoform [K00922; EC 2.7.1.153]
- PIK3CD (123634506): phosphatidylinositol 4,5-bisphosphate 3-kinase catalytic subunit delta isoform [K00922; EC 2.7.1.153]
- BAX (123623846): apoptosis regulator BAX isoform X1 [K02159]
- CASP3 (123638644): caspase-3 isoform X1 [K02187; EC 3.4.22.56]
- COX1 (68929182): cytochrome c oxidase subunit I [K02256; EC 7.1.1.9]
- COX2 (68929184): cytochrome c oxidase subunit II [K02261]
- COX3 (68929162): cytochrome c oxidase subunit III [K02262]
- 123622847: cytochrome c oxidase subunit 4 [K02263]
- 123625340: cytochrome c oxidase subunit 4 [K02263]
- 123624463: cytochrome c oxidase subunit 5a [K02264]
- 123637222: cytochrome c oxidase subunit 5b [K02265]
- 123625931: cytochrome c oxidase subunit 6a [K02266]
- 123632685: cytochrome c oxidase subunit 6a [K02266]
- 123624466: cytochrome c oxidase subunit 6b [K02267]
- 123624699: cytochrome c oxidase subunit 6b [K02267]
- 123627957: cytochrome c oxidase subunit 6c [K02268]
- 123640204: cytochrome c oxidase subunit 6c [K02268]
- 123640642: cytochrome c oxidase subunit 6c [K02268]
- 123641584: cytochrome c oxidase subunit 6c [K02268]
- 123644332: cytochrome c oxidase subunit 6c [K02268]
- 123644675: cytochrome c oxidase subunit 6c [K02268]
- 123624433: cytochrome c oxidase subunit 7a [K02270]
- 123633005: cytochrome c oxidase subunit 7a [K02270]
- COX7A2L (123636840): cytochrome c oxidase subunit 7a [K02270]
- 123621919: cytochrome c oxidase subunit 7b [K02271]
- 123624263: cytochrome c oxidase subunit 7b [K02271]
- 123647253: cytochrome c oxidase subunit 7c [K02272]
- 123648630: cytochrome c oxidase subunit 7c [K02272]
- 123641447: cytochrome c oxidase subunit 8 [K02273]
- 123645117: cytochrome c oxidase subunit 8 [K02273]
- NFKB1 (123627206): nuclear factor NF-kappa-B p105 subunit isoform X1 [K02580]
- 123634187: phosphatidylinositol 3-kinase regulatory subunit gamma [K02649]
- PIK3R2 (123639706): phosphatidylinositol 3-kinase regulatory subunit beta [K02649]
- PIK3R1 (123648578): phosphatidylinositol 3-kinase regulatory subunit alpha isoform X1 [K02649]
- GSK3B (123630505): glycogen synthase kinase-3 beta isoform X1 [K03083; EC 2.7.11.26]
- TNF (123631724): tumor necrosis factor [K03156]
- TNFRSF1A (123640135): tumor necrosis factor receptor superfamily member 1A [K03158]
- TRAF2 (123645603): TNF receptor-associated factor 2 isoform X1 [K03173; EC 2.3.2.27]
- EIF2S1 (123647696): eukaryotic translation initiation factor 2 subunit 1 [K03237]
- NDUFS1 (123644088): NADH-ubiquinone oxidoreductase 75 kDa subunit, mitochondrial [K03934; EC 7.1.1.2]
- NDUFS2 (123635220): NADH dehydrogenase [ubiquinone] iron-sulfur protein 2, mitochondrial [K03935; EC 7.1.1.2]
- NDUFS3 (123642684): NADH dehydrogenase [ubiquinone] iron-sulfur protein 3, mitochondrial [K03936; EC 7.1.1.2]
- NDUFS4 (123648644): NADH dehydrogenase [ubiquinone] iron-sulfur protein 4, mitochondrial [K03937]
- 123631545: NADH dehydrogenase (ubiquinone) Fe-S protein 5 [K03938]
- NDUFS5 (123635724): NADH dehydrogenase [ubiquinone] iron-sulfur protein 5 [K03938]
- NDUFS6 (123648206): NADH dehydrogenase [ubiquinone] iron-sulfur protein 6, mitochondrial isoform X1 [K03939]
- 123626307: NADH dehydrogenase [ubiquinone] iron-sulfur protein 7, mitochondrial isoform X1 [K03940; EC 7.1.1.2]
- NDUFS7 (123632797): NADH dehydrogenase [ubiquinone] iron-sulfur protein 7, mitochondrial isoform X1 [K03940; EC 7.1.1.2]
- NDUFS8 (123642823): NADH dehydrogenase [ubiquinone] iron-sulfur protein 8, mitochondrial [K03941; EC 7.1.1.2]
- NDUFV1 (123642832): NADH dehydrogenase [ubiquinone] flavoprotein 1, mitochondrial [K03942; EC 7.1.1.2]
- NDUFV2 (123621509): NADH dehydrogenase [ubiquinone] flavoprotein 2, mitochondrial [K03943; EC 7.1.1.2]
- NDUFV3 (123630777): NADH dehydrogenase [ubiquinone] flavoprotein 3, mitochondrial isoform X1 [K03944]
- NDUFA1 (123628789): NADH dehydrogenase [ubiquinone] 1 alpha subcomplex subunit 1 [K03945]
- 123642737: NADH dehydrogenase (ubiquinone) 1 alpha subcomplex subunit 1 [K03945]
- 123646445: NADH dehydrogenase (ubiquinone) 1 alpha subcomplex subunit 1 [K03945]
- NDUFA2 (123637866): NADH dehydrogenase [ubiquinone] 1 alpha subcomplex subunit 2 [K03946]
- NDUFA3 (123624681): NADH dehydrogenase [ubiquinone] 1 alpha subcomplex subunit 3 [K03947]
- 123631742: NADH dehydrogenase (ubiquinone) 1 alpha subcomplex subunit 3 [K03947]
- 123621590: NADH dehydrogenase (ubiquinone) 1 alpha subcomplex subunit 4 [K03948]
- 123635659: NADH dehydrogenase (ubiquinone) 1 alpha subcomplex subunit 4 [K03948]
- 123638210: NADH dehydrogenase (ubiquinone) 1 alpha subcomplex subunit 4 [K03948]
- COXFA4L2 (123639613): NADH dehydrogenase [ubiquinone] 1 alpha subcomplex subunit 4-like 2 [K03948]
- COXFA4 (123647735): cytochrome c oxidase subunit NDUFA4 [K03948]
- NDUFA5 (123647452): NADH dehydrogenase [ubiquinone] 1 alpha subcomplex subunit 5 [K03949]
- NDUFA6 (123640284): NADH dehydrogenase [ubiquinone] 1 alpha subcomplex subunit 6 [K03950]
- NDUFA7 (123635558): NADH dehydrogenase [ubiquinone] 1 alpha subcomplex subunit 7 isoform X1 [K03951]
- NDUFA8 (123645738): NADH dehydrogenase [ubiquinone] 1 alpha subcomplex subunit 8 [K03952]
- NDUFA9 (123640141): NADH dehydrogenase [ubiquinone] 1 alpha subcomplex subunit 9, mitochondrial [K03953]
- NDUFA10 (123643524): NADH dehydrogenase [ubiquinone] 1 alpha subcomplex subunit 10, mitochondrial [K03954]
- NDUFAB1 (123632485): acyl carrier protein, mitochondrial [K03955]
- NDUFA11 (123636458): NADH dehydrogenase [ubiquinone] 1 alpha subcomplex subunit 11 [K03956]
- 123639645: NADH dehydrogenase (ubiquinone) 1 beta subcomplex subunit 1 [K03957]
- NDUFB1 (123645245): NADH dehydrogenase [ubiquinone] 1 beta subcomplex subunit 1 isoform X1 [K03957]
- NDUFB2 (123647646): NADH dehydrogenase [ubiquinone] 1 beta subcomplex subunit 2, mitochondrial [K03958]
- NDUFB3 (123643900): NADH dehydrogenase [ubiquinone] 1 beta subcomplex subunit 3 [K03959]
- 123644357: NADH dehydrogenase (ubiquinone) 1 beta subcomplex subunit 3 [K03959]
- NDUFB4 (123630502): NADH dehydrogenase [ubiquinone] 1 beta subcomplex subunit 4 [K03960]
- 123633420: NADH dehydrogenase (ubiquinone) 1 beta subcomplex subunit 4 [K03960]
- NDUFB5 (123630288): NADH dehydrogenase [ubiquinone] 1 beta subcomplex subunit 5, mitochondrial [K03961]
- NDUFB6 (123646230): NADH dehydrogenase [ubiquinone] 1 beta subcomplex subunit 6 [K03962]
- 123634125: NADH dehydrogenase (ubiquinone) 1 beta subcomplex subunit 7 [K03963]
- 123636997: NADH dehydrogenase (ubiquinone) 1 beta subcomplex subunit 7 [K03963]
- 123637869: NADH dehydrogenase (ubiquinone) 1 beta subcomplex subunit 7 [K03963]
- NDUFB8 (123650126): NADH dehydrogenase [ubiquinone] 1 beta subcomplex subunit 8, mitochondrial isoform X1 [K03964]
- NDUFB9 (123644439): NADH dehydrogenase [ubiquinone] 1 beta subcomplex subunit 9 [K03965]
- NDUFB10 (123631474): NADH dehydrogenase [ubiquinone] 1 beta subcomplex subunit 10 [K03966]
- NDUFC1 (123638560): NADH dehydrogenase [ubiquinone] 1 subunit C1, mitochondrial [K03967]
- 123642293: NADH dehydrogenase (ubiquinone) 1 subunit C2 [K03968]
- ATF4 (123640339): cyclic AMP-dependent transcription factor ATF-4 [K04374]
- FOS (123646534): proto-oncogene c-Fos [K04379]
- IL1A (123636470): interleukin-1 alpha [K04383]
- FASLG (123634668): tumor necrosis factor ligand superfamily member 6 [K04389]
- FAS (123649928): tumor necrosis factor receptor superfamily member 6 isoform X1 [K04390]
- RAC1 (123631548): ras-related C3 botulinum toxin substrate 1 [K04392]
- CDC42 (123635868): cell division control protein 42 homolog [K04393]
- CASP7 (123649678): caspase-7 isoform X1 [K04397; EC 3.4.22.60]
- CASP8 (123643895): caspase-8 isoform X1 [K04398; EC 3.4.22.61]
- MAP3K11 (123641357): LOW QUALITY PROTEIN: mitogen-activated protein kinase kinase kinase 11 [K04419; EC 2.7.11.25]
- MAP3K5 (123633303): mitogen-activated protein kinase kinase kinase 5 isoform X1 [K04426; EC 2.7.11.25]
- MAPK9 (123621799): mitogen-activated protein kinase 9 isoform X1 [K04440; EC 2.7.11.24]
- MAPK10 (123627295): mitogen-activated protein kinase 10 isoform X1 [K04440; EC 2.7.11.24]
- MAPK8 (123650465): mitogen-activated protein kinase 8 isoform X1 [K04440; EC 2.7.11.24]
- MAPK14 (123632869): mitogen-activated protein kinase 14 isoform X1 [K04441; EC 2.7.11.24]
- MAPK13 (123632871): mitogen-activated protein kinase 13 [K04441; EC 2.7.11.24]
- MAPK12 (123640770): mitogen-activated protein kinase 12 [K04441; EC 2.7.11.24]
- MAPK11 (123640771): mitogen-activated protein kinase 11 isoform X1 [K04441; EC 2.7.11.24]
- JUN (123635592): transcription factor AP-1 [K04448]
- DDIT3 (123639606): DNA damage-inducible transcript 3 protein [K04452]
- AKT2 (123624322): RAC-beta serine/threonine-protein kinase isoform X1 [K04456; EC 2.7.11.1]
- AKT3 (123627566): RAC-gamma serine/threonine-protein kinase isoform X1 [K04456; EC 2.7.11.1]
- AKT1 (123643797): RAC-alpha serine/threonine-protein kinase [K04456; EC 2.7.11.1]
- IL1B (123637166): interleukin-1 beta [K04519]
- INS (123642915): insulin [K04526]
- INSR (123635850): insulin receptor isoform X1 [K04527; EC 2.7.10.1]
- SOCS3 (123620460): suppressor of cytokine signaling 3 [K04696]
- BID (123640175): BH3-interacting domain death agonist [K04726]
- RELA (123641353): transcription factor p65 isoform X1 [K04735]
- IL6R (123634024): interleukin-6 receptor subunit alpha isoform X1 [K05055]
- LEPR (123635554): leptin receptor isoform X1 [K05062]
- IL6 (123646908): interleukin-6 [K05405]
- LEP (123647019): leptin [K05424]
- ITCH (123622421): E3 ubiquitin-protein ligase Itchy homolog isoform X1 [K05632; EC 2.3.2.26]
- IRS2 (123648877): insulin receptor substrate 2 [K07187]
- SREBF1 (123621089): sterol regulatory element-binding protein 1 isoform X1 [K07197]
- PRKAA2 (123635597): 5'-AMP-activated protein kinase catalytic subunit alpha-2 [K07198; EC 2.7.11.31]
- PRKAA1 (123648605): 5'-AMP-activated protein kinase catalytic subunit alpha-1 isoform X1 [K07198; EC 2.7.11.31]
- PRKAB1 (123625945): 5'-AMP-activated protein kinase subunit beta-1 [K07199]
- PRKAB2 (123633859): 5'-AMP-activated protein kinase subunit beta-2 isoform X1 [K07199]
- PRKAG1 (123640431): 5'-AMP-activated protein kinase subunit gamma-1 isoform X1 [K07200]
- PRKAG3 (123643998): 5'-AMP-activated protein kinase subunit gamma-3 isoform X1 [K07200]
- PRKAG2 (123647682): 5'-AMP-activated protein kinase subunit gamma-2 isoform X1 [K07200]
- IKBKB (123626609): inhibitor of nuclear factor kappa-B kinase subunit beta isoform X1 [K07209; EC 2.7.11.10]
- PPARA (123639214): peroxisome proliferator-activated receptor alpha isoform X1 [K07294]
- ADIPOQ (123630372): adiponectin [K07296]
- ADIPOR1 (123626967): adiponectin receptor protein 1 [K07297]
- ADIPOR2 (123640193): adiponectin receptor protein 2 isoform X1 [K07297]
- 123649856: cytochrome P450 family 2 subfamily E1 [K07415; EC 1.14.14.-]
- RXRA (123645800): retinoic acid receptor RXR-alpha isoform X1 [K08524]
- PPARG (123638104): peroxisome proliferator-activated receptor gamma isoform X1 [K08530]
- NR1H3 (123642670): oxysterols receptor LXR-alpha [K08536]
- 123620171: cytochrome c [K08738]
- 123638028: cytochrome c [K08738]
- 123638197: cytochrome c [K08738]
- 123639916: cytochrome c [K08738]
- 123643690: cytochrome c [K08738]
- 123645426: cytochrome c [K08738]
- 123647359: cytochrome c [K08738]
- 123650585: cytochrome c [K08738]
- GSK3A (123624044): glycogen synthase kinase-3 alpha [K08822; EC 2.7.11.26]
- ERN1 (123620525): serine/threonine-protein kinase/endoribonuclease IRE1 [K08852; EC 2.7.11.1, 3.1.26.-]
- EIF2AK3 (123637156): eukaryotic translation initiation factor 2-alpha kinase 3 isoform X1 [K08860; EC 2.7.11.1]
- XBP1 (123625801): LOW QUALITY PROTEIN: X-box-binding protein 1 [K09027]
- CEBPA (123624269): CCAAT/enhancer-binding protein alpha [K09055]
- MLX (123620968): max-like protein X isoform X1 [K09113]
- MLXIP (123626075): MLX-interacting protein isoform X1 [K09113]
- MLXIPL (123632603): carbohydrate-responsive element-binding protein isoform X1 [K09113]
- 123638609: max-like protein X [K09113]
- CXCL8 (123624520): interleukin-8 [K10030]
- NDUFB11 (123628649): NADH dehydrogenase [ubiquinone] 1 beta subcomplex subunit 11, mitochondrial [K11351]
- NDUFA12 (123639435): NADH dehydrogenase [ubiquinone] 1 alpha subcomplex subunit 12 [K11352]
- NDUFA13 (123638412): NADH dehydrogenase [ubiquinone] 1 alpha subcomplex subunit 13 [K11353]
- PKLR (123634068): pyruvate kinase PKLR isoform X1 [K12406; EC 2.7.1.40]
- TGFB1 (123624079): transforming growth factor beta-1 proprotein isoform X1 [K13375]
- IRS1 (123643492): insulin receptor substrate 1 [K16172]
- BCL2L11 (123637184): bcl-2-like protein 11 isoform X1 [K16341]
